A KEGG organism pathway
Organism: Acetohalobium arabaticum (Prokaryotes > Bacteria > Clostridia > Acetohalobium)
Genes are placed on KEGG's reference pathway by orthology. The organism may not use every step.

Reaction sequence 1:
1. 5-Phospho-alpha-D-ribose 1-diphosphate <=> 1-(5-Phospho-D-ribosyl)-ATP. 1-(5-Phospho-D-ribosyl)-ATP + Diphosphate <=> ATP + 5-Phospho-alpha-D-ribose 1-diphosphate (R01071, EC 2.4.2.17). Catalysed by ATP phosphoribosyltransferase: Acear_1460; ATP phosphoribosyltransferase regulatory subunit: Acear_1461.
2. 1-(5-Phospho-D-ribosyl)-ATP => Phosphoribosyl-AMP. 1-(5-Phospho-D-ribosyl)-ATP + H2O <=> Phosphoribosyl-AMP + Diphosphate (R04035, EC 3.6.1.31). Catalysed by phosphoribosyl-AMP cyclohydrolase / phosphoribosyl-ATP pyrophosphohydrolase: phosphoribosyl-AMP cyclohydrolase (Acear_1454).
3. Phosphoribosyl-AMP => 5-(5-Phospho-D-ribosylaminoformimino)-1-(5-phosphoribosyl)-imidazole-4-carboxamide. Phosphoribosyl-AMP + H2O <=> 5-(5-Phospho-D-ribosylaminoformimino)-1-(5-phosphoribosyl)-imidazole-4-carboxamide (R04037, EC 3.5.4.19). Catalysed by phosphoribosyl-AMP cyclohydrolase / phosphoribosyl-ATP pyrophosphohydrolase: phosphoribosyl-AMP cyclohydrolase.
4. 5-(5-Phospho-D-ribosylaminoformimino)-1-(5-phosphoribosyl)-imidazole-4-carboxamide <=> N-(5'-Phospho-D-1'-ribulosylformimino)-5-amino-1-(5''-phospho-D-ribosyl)-4-imidazolecarboxamide (R04640, EC 5.3.1.16). Catalysed by phosphoribosylformimino-5-aminoimidazole carboxamide ribotide isomerase: Acear_1456.
5. N-(5'-Phospho-D-1'-ribulosylformimino)-5-amino-1-(5''-phospho-D-ribosyl)-4-imidazolecarboxamide => D-erythro-1-(Imidazol-4-yl)glycerol 3-phosphate. N-(5'-Phospho-D-1'-ribulosylformimino)-5-amino-1-(5''-phospho-D-ribosyl)-4-imidazolecarboxamide + L-Glutamine <=> D-erythro-1-(Imidazol-4-yl)glycerol 3-phosphate + 1-(5'-Phosphoribosyl)-5-amino-4-imidazolecarboxamide + L-Glutamate (R04558, EC 4.3.2.10). Catalysed by imidazole glycerol-phosphate synthase subunit HisF: Acear_1455; imidazole glycerol-phosphate synthase subunit HisH: Acear_1457.
6. D-erythro-1-(Imidazol-4-yl)glycerol 3-phosphate => 3-(Imidazol-4-yl)-2-oxopropyl phosphate. D-erythro-1-(Imidazol-4-yl)glycerol 3-phosphate <=> 3-(Imidazol-4-yl)-2-oxopropyl phosphate + H2O (R03457, EC 4.2.1.19). Catalysed by imidazoleglycerol-phosphate dehydratase: Acear_1458.
7. 3-(Imidazol-4-yl)-2-oxopropyl phosphate <=> L-Histidinol phosphate. L-Histidinol phosphate + 2-Oxoglutarate <=> 3-(Imidazol-4-yl)-2-oxopropyl phosphate + L-Glutamate (R03243, EC 2.6.1.9). Catalysed by histidinol-phosphate aminotransferase: Acear_1028, Acear_1211.
8. L-Histidinol phosphate => L-Histidinol. L-Histidinol phosphate + H2O <=> L-Histidinol + Orthophosphate (R03013, EC 3.1.3.15). Catalysed by histidinol-phosphatase (PHP family): Acear_1880.
9. L-Histidinol => L-Histidinal. L-Histidinol + NAD+ <=> L-Histidinal + NADH + H+ (R03012, EC 1.1.1.23). Catalysed by histidinol dehydrogenase: Acear_1459.
10. L-Histidinal => L-Histidine. L-Histidinal + H2O + NAD+ <=> L-Histidine + NADH + H+ (R01163, EC 1.1.1.23). Catalysed by histidinol dehydrogenase: Acear_1459.

Reaction sequence 2 (genes listed for only part of it):
1. L-Histidine => Urocanate. L-Histidine <=> Urocanate + Ammonia (R01168, EC 4.3.1.3). Catalysed by histidine ammonia-lyase: Acear_1935.
2. Urocanate => 4-Imidazolone-5-propanoate. 4-Imidazolone-5-propanoate <=> Urocanate + H2O (R02914, EC 4.2.1.49). Catalysed by urocanate hydratase: Acear_1941.
3. 4-Imidazolone-5-propanoate => N-Formimino-L-glutamate. 4-Imidazolone-5-propanoate + H2O <=> N-Formimino-L-glutamate (R02288, EC 3.5.2.7). Catalysed by imidazolonepropionase: Acear_1938.
4. N-Formimino-L-glutamate => N-Formyl-L-glutamate. Reaction R02286. No gene is listed for this step.
5. N-Formyl-L-glutamate => L-Glutamate. Reaction R00525. No gene is listed for this step.
  Alternative to steps 4-5: N-Formimino-L-glutamate => L-Glutamate. N-Formimino-L-glutamate + H2O <=> L-Glutamate + Formamide (R02285, EC 3.5.3.8). Catalysed by formiminoglutamase: Acear_1933. Alternatively: 5-Formiminotetrahydrofolate + L-Glutamate <=> Tetrahydrofolate + N-Formimino-L-glutamate (R02287, EC 2.1.2.5). Catalysed by glutamate formiminotransferase / 5-formyltetrahydrofolate cyclo-ligase: Acear_1939.

Further reactions:
  L-Glutamate + L-Cysteine => gamma-L-Glutamyl-L-cysteine. ATP + L-Glutamate + L-Cysteine <=> ADP + Orthophosphate + gamma-L-Glutamyl-L-cysteine (R00894, EC 6.3.2.2). Catalysed by glutamate---cysteine ligase: Acear_1313.

Compounds on the reference map, across all species:
L-Glutamate; 2-Oxoglutarate; L-Aspartate; 5-Phospho-alpha-D-ribose 1-diphosphate; L-Histidine; Carnosine; Histamine; N-Formimino-L-glutamate; Urocanate; L-Histidinol; N-Formyl-L-aspartate; N-Formyl-L-glutamate; L-Histidinol phosphate; N(pi)-Methyl-L-histidine; beta-Alanyl-N(pi)-methyl-L-histidine; 3-(Imidazol-4-yl)-2-oxopropyl phosphate; L-Histidinal; 1-(5-Phospho-D-ribosyl)-ATP; Phosphoribosyl-AMP; Imidazole-4-acetate; Imidazol-5-yl-pyruvate; N-Formimino-L-aspartate; 4-Imidazolone-5-propanoate; 1-(5-Phosphoribosyl)imidazole-4-acetate; D-erythro-1-(Imidazol-4-yl)glycerol 3-phosphate; 1-(5'-Phosphoribosyl)-5-amino-4-imidazolecarboxamide; 5-(5-Phospho-D-ribosylaminoformimino)-1-(5-phosphoribosyl)-imidazole-4-carboxamide; N-(5'-Phospho-D-1'-ribulosylformimino)-5-amino-1-(5''-phospho-D-ribosyl)-4-imidazolecarboxamide; N-Methylhistamine; Imidazole-4-acetaldehyde; (1-Ribosylimidazole)-4-acetate; 4-Imidazolone-5-acetate; 4-(beta-Acetylaminoethyl)imidazole; Hydantoin-5-propionate; Imidazole lactate; Ergothioneine; Thiourocanic acid; 4-Oxoglutaramate; Hercynine; Methylimidazole acetaldehyde; Methylimidazoleacetic acid; N-Carbamyl-L-glutamate; Isoglutamine; Formylisoglutamine; Dihydrourocanate; S-(Hercyn-2-yl)-L-cysteine S-oxide; gamma-L-Glutamyl-S-(hercyn-2-yl)-L-cysteine S-oxide

This pathway is Histidine metabolism - Acetohalobium arabaticum.
KEGG pathway aar00340
Class: Metabolism > Amino acid metabolism

Modules complete in this genome:
  Histidine biosynthesis, PRPP => histidine (M00026)
  Histidine degradation, histidine => N-formiminoglutamate => glutamate (M00045)

Related pathways:
  Pentose phosphate pathway; Purine metabolism; Alanine, aspartate and glutamate metabolism
